GH1
Organism: Bos taurus
Protein name: Somatotropin

Receptors in cell-cell communication lists:
1. GHR (Growth hormone receptor): listed by ConnectomeDB2025; inferred from the human pair; PMID 12105275, 7862673, 1955498
2. PRLR (Prolactin receptor): listed by ConnectomeDB2025; inferred from the human pair; PMID 7984244, 9556914